EMBL GEMs Colwellia mytili KCTC 52417: Anaplerotic Reactions
Organism: Colwellia mytili KCTC 52417
6 reactions and 7 genes.
The model file names no subsystems; reactions are grouped by the subsystem or pathway that their identifiers have in BiGG, VMH, KEGG or MetaCyc, so a group may be only a fragment of its pathway.

1. Isocitrate lyase (ICL), EC 4.1.3.1
   Isocitrate -> Glyoxylate + Succinate  (cytosol)
   Genes: WP_085298168.1

2. Malate synthase (MALS), EC 2.3.3.9
   Acetyl-CoA + Glyoxylate + H2O -> CoA + H+ + L-Malate  (cytosol)
   Genes: WP_085298171.1

3. Malic enzyme (NAD) (ME1), EC 1.1.1.39
   L-Malate + NAD+ -> CO2 + NADH + Pyruvate  (cytosol)
   Genes: WP_085298959.1 or WP_085300364.1

4. Inorganic diphosphatase (PPA), EC 3.6.1.1
   H2O + Diphosphate -> H+ + 2 Phosphate  (cytosol)
   Genes: WP_085298758.1 or WP_085299210.1

5. Inorganic triphosphatase (PPA2), EC 3.6.1.25
   H2O + Inorganic triphosphate -> H+ + Phosphate + Diphosphate  (cytosol)
   Genes: WP_085299210.1

6. Phosphoenolpyruvate carboxykinase (PPCK), EC 4.1.1.49
   ATP + Oxaloacetate -> ADP + CO2 + Phosphoenolpyruvate  (cytosol)
   Genes: WP_085299941.1